A pathway in Danio rerio.

How the pathway is wired (the order is not curated; it follows the arrows of the diagram):
1. rps6ka2 leads to rps6

Also drawn, without a connecting line: Large (60S) Subunit:rpl34:rpl4:rpl15:rpl35a:RPL7A:rpl10a:RPL32:RPL37A:rpl21:rpl17:rpl29:rpl8:rpl7:rpl3:rpl23a:rpl23:rpl11:rpl38:rpl18a:rpl19:rpl13:rpl6:rpl14:rpl22:rpl24:rpl35:RPL36A:rpl37:rpl36:rpl5a:rpl18:uba52:RPL41:rpl27:rpl9:mrpl19:rpl28:rpl31:rpl30:rpl39:rpl26:rplp0:rpl10:rpl12:RPL27A:rplp1:rpl13a:RPL3L:rplp2l (rplp2b) complex

Members (84): rpl34, rpl4, rps14, rpl15, rpl35a, rps13, rpl7a, rps9, rps4x, rpl10a, rpl32, rpl37a, rps10, faua, rpl21, rpl17, rpl29, rpl8, rpl7, rps3a, rpsa, rpl3, rps7, rps23, rpl23a, rpl23, rpl11, rpl38, rpl18a, rps26l, rps15, rps25, rpl19, rpl13, rpl6, rps27.1, rps15a, rpl14, rps6kal, rps3, rpl22, rps6ka2, rps16, rps2, rps6ka1, rpl24, rpl35, rpl36a, rps6ka3a, rpl37, rps8b, rps6, rpl36, rpl5a, rps21, rpl18, uba52, rpl41, rpl27, rps28, rpl9, mrpl19, rps29, rpl28, rps12, rps18, rps24, rps19, rpl31, rpl30, rpl39, rpl26, rplp0, rpl10, rpl12, rps20, rps5, rps27a, zgc:114188, rpl27a, rplp1, rpl13a, rplp2b, rps11b

Pathway name: Cytoplasmic ribosomal proteins
Organism: Danio rerio. WikiPathways WP477.
This pathway was inferred from Homo sapiens pathway WP477.gpml (WP477_r137472) with a 87.0% conversion rate.
Classified as: ribosome biogenesis pathway

The contents of this pathway represents the ribosomal proteins involved in translation.

Proteins on this pathway have targeted assays available via the CPTAC Assay Portal

Notes on components:
- rpl4: also known as L1e. No E. coli homologue
- rps4x: No E. coli homologue
- RPL32: Also known as S22e.
- rps10: No E. coli homologue
- faua: No E. coli homologue
- rps3a: No E. coli homologue
- rps7: No E. coli homologue
- rps26l: No E. coli homologue
- rps25: No E. coli homologue
- rps27.1: No E. coli homologue
- rps8b: No E. coli homologue
- rps6: No E. coli homologue
- rps21: No E. coli homologue
- rps28: No E. coli homologue
- rps12: No E. coli homologue
- rps24: Also known as L33e. No E. coli homologue.
- rps19: No E. coli homologue
- rpl30: Also known as L25e.
- rpl12: Also known as L16e. E. coli L11.
- RPS27A: No E. coli homologue
- RPS17 (zgc:114188): No E. coli homologue
- rplp1: E. coli L7/L12
- rplp2l (rplp2b): E. coli L7/L12
References:
- Yoshihama M et al. (2002) The human ribosomal protein genes: sequencing and comparative analysis of 73 genes. Genome Res. PMID 11875025